Organism: Homo sapiens

Components:
- IMPDH2 (Inosine-5'-monophosphate dehydrogenase 2, UniProt P12268)
- ACYP2 (Acylphosphatase-2, UniProt P14621)
- IMPDH1 (Inosine-5'-monophosphate dehydrogenase 1, UniProt P20839)
- IGFALS (Insulin-like growth factor-binding protein complex acid labile subunit, UniProt P35858)
- WDR25 (WD repeat-containing protein 25, UniProt Q64LD2)
- QTGAL (Queuosine-tRNA galactosyltransferase, UniProt Q67FW5)
- MAP4K3 (Mitogen-activated protein kinase kinase kinase kinase 3, UniProt Q8IVH8)
- PAQR4 (Progestin and adipoQ receptor family member 4, UniProt Q8N4S7)
- ARRDC2 (Arrestin domain-containing protein 2, UniProt Q8TBH0)
- ANKRD9 (Ankyrin repeat domain-containing protein 9, UniProt Q96BM1)
- SLC25A44 (Solute carrier family 25 member 44, UniProt Q96H78)
- SLC25A39 (Mitochondrial glutathione transporter SLC25A39, UniProt Q9BZJ4)
- TRIM6 (Tripartite motif-containing protein 6, UniProt Q9C030)
- SLC25A32 (Solute carrier family 25 member 32, UniProt Q9H2D1)
- SETD4 (SET domain-containing protein 4, UniProt Q9NVD3)

hu.MAP: huMAP3_15342.1
Evidence: machine learning method evidence used in automatic assertion (ECO:0008004)

Complex: Predicted complex ACYP2-ANKRD9-ARRDC2-IGFALS and others
Complex Portal accession: CPX-19278